Glycerol degradation via glycerol kinase pathway in Brevibacillus laterosporus LMG 15441

Class: Polyol metabolism. Proteins placed by automatic annotation (unreviewed entries).

Sub-pathway: sn-glycerol 3-phosphate from glycerol
Step 1 of 1: glycerol kinase (EC 2.7.1.30). Genes: glpK (BRLA_c036770, A0A075R7Z6)
  glycerol + ATP = sn-glycerol 3-phosphate + ADP + H(+) [RHEA:21644]

Sub-pathway: glycerone phosphate from sn-glycerol 3-phosphate (anaerobic route)
Step 1 of 1: glycerol-3-phosphate dehydrogenase (EC 1.1.5.3). Genes: BRLA_c036760 (A0A075R9N5)
  a quinone + sn-glycerol 3-phosphate = dihydroxyacetone phosphate + a quinol [RHEA:18977]
